# Vesicle trafficking > post-Golgi trafficking > clathrin coated vesicle (CCV) machinery > CCV plasma membrane detachment > dynamin (DRP2)

Organism: Daucus carota
Source: MapMan bin assignment (PLAZA 5.0)

Genes assigned to this bin (3):
- DCAR_003284
- DCAR_022281
- DCAR_031993

Identifier: 22.3.1.9.1
Parent bin: Vesicle trafficking > post-Golgi trafficking > clathrin coated vesicle (CCV) machinery > CCV plasma membrane detachment
